Pentose phosphate pathway in Anser cygnoides

Class: Carbohydrate degradation. Proteins placed by automatic annotation (unreviewed entries).

Sub-pathway: D-glyceraldehyde 3-phosphate and beta-D-fructose 6-phosphate from D-ribose 5-phosphate and D-xylulose 5-phosphate (non-oxidative stage)
Step 2 of 3: transaldolase (EC 2.2.1.2). Genes: TALDO1 (A0A8B9DM59)
  D-sedoheptulose 7-phosphate + D-glyceraldehyde 3-phosphate = D-erythrose 4-phosphate + beta-D-fructose 6-phosphate [RHEA:17053]

Sub-pathway: D-ribulose 5-phosphate from D-glucose 6-phosphate (oxidative stage)
Step 1 of 3: glucose-6-phosphate dehydrogenase (NADP(+)) (EC 1.1.1.49); glucose-6-phosphate dehydrogenase [NAD(P)(+)] (EC 1.1.1.363). Genes: ENSACDG00005008207.1 (A0A8B9DT57)
  D-glucose 6-phosphate + NADP(+) = 6-phospho-D-glucono-1,5-lactone + NADPH + H(+) [RHEA:15841]
Step 2 of 3: 6-phosphogluconolactonase (EC 3.1.1.31). Genes: ENSACDG00005007372.1 (A0A8B9DTP3)
  6-phospho-D-glucono-1,5-lactone + H2O = 6-phospho-D-gluconate + H(+) [RHEA:12556]
Step 2 of 3: 6-phosphogluconolactonase (EC 3.1.1.31); glucose-6-phosphate dehydrogenase (NADP(+)) (EC 1.1.1.49); glucose-6-phosphate dehydrogenase [NAD(P)(+)] (EC 1.1.1.363); glucose 1-dehydrogenase [NAD(P)(+)] (EC 1.1.1.47). Genes: ENSACDG00005010400.1 (A0A8B9DZ00)
  6-phospho-D-glucono-1,5-lactone + H2O = 6-phospho-D-gluconate + H(+) [RHEA:12556]
  D-glucose 6-phosphate + NADP(+) = 6-phospho-D-glucono-1,5-lactone + NADPH + H(+) [RHEA:15841]
  D-glucose 6-phosphate + NAD(+) = 6-phospho-D-glucono-1,5-lactone + NADH + H(+) [RHEA:38215]
  D-galactose 6-phosphate + NADP(+) = 6-phospho-D-galactono-1,5-lactone + NADPH + H(+) [RHEA:62072]
  D-glucose + NADP(+) = D-glucono-1,5-lactone + NADPH + H(+) [RHEA:14405]
  2-deoxy-D-glucose 6-phosphate + NAD(+) = 2-deoxy-6-phospho-D-glucono-1,5-lactone + NADH + H(+) [RHEA:62064]
  D-galactose 6-phosphate + NAD(+) = 6-phospho-D-galactono-1,5-lactone + NADH + H(+) [RHEA:62076]
  D-glucosamine 6-phosphate + NADP(+) = 2-amino-2-deoxy-6-phospho-D-glucono-1,5-lactone + NADPH + 2 H(+) [RHEA:62088]
  2-deoxy-D-glucose 6-phosphate + NADP(+) = 2-deoxy-6-phospho-D-glucono-1,5-lactone + NADPH + H(+) [RHEA:62068]
  D-glucose + NAD(+) = D-glucono-1,5-lactone + NADH + H(+) [RHEA:14293]
  D-glucose 6-sulfate + NADP(+) = 6-sulfo-D-glucono-1,5-lactone + NADPH + H(+) [RHEA:62080]
Step 3 of 3: phosphogluconate dehydrogenase (NADP(+)-dependent, decarboxylating) (EC 1.1.1.44). Genes: ENSACDG00005009975.1 (A0A8B9DZA5)
  6-phospho-D-gluconate + NADP(+) = D-ribulose 5-phosphate + CO2 + NADPH [RHEA:10116]

Not placed at a step:
Other members. Genes: ENSACDG00005004580.1 (A0A8B9DGY3), WRN (A0A8B9IM01)
